Organism: Camellia sinensis
Source: TeaCyc enzyme list, placed on PMN pathways by enzyme name (computationally predicted pathway/genome database)

Steps:
1. S-adenosyl-L-methionine + 5-amino-1-(5-phospho-β-D-ribosyl)imidazole => 4-amino-2-methyl-5-(phosphooxymethyl)pyrimidine + 5'-deoxyadenosine + L-methionine + formate + carbon monoxide + 3 H+ (EC 4.1.99.17)
   enzyme: phosphomethylpyrimidine synthase, encoded by CSS0002743
2. 4-amino-2-methyl-5-(phosphooxymethyl)pyrimidine + ATP => 4-amino-2-methyl-5-(diphosphooxymethyl)pyrimidine + ADP (EC 2.7.4.7)
   enzyme: phosphomethylpyrimidine kinase, encoded by CSS0004244
3. glycine + a [protein]-L-cysteine + NAD+ => 2-carboxylate-4-methyl-5-beta-(ethyl adenosine 5-diphosphate) thiazole + nicotinamide + a [protein]-2-aminoprop-2-enoate + 3 H2O + 2 H+ (EC 2.4.2.60)
4. 2-carboxylate-4-methyl-5-beta-(ethyl adenosine 5-diphosphate) thiazole + H2O => AMP + 4-methyl-5-(2-phosphooxyethyl)thiazole + CO2 + H+
5. 4-methyl-5-(2-phosphooxyethyl)thiazole + 4-amino-2-methyl-5-(diphosphooxymethyl)pyrimidine + H+ => thiamine phosphate + diphosphate (EC 2.5.1.3)
   enzyme: thiamine phosphate synthase, encoded by CSS0024456, CSS0024776, CSS0004244, CSS0010000
6. thiamine phosphate + H2O => thiamine + phosphate (EC 3.1.3.100)
   no enzyme is linked to this step in the database
7. thiamine + ATP => H+ + thiamine diphosphate + AMP (EC 2.7.6.2)
   enzyme: thiamine pyrophosphokinase, encoded by CSS0010827, CSS0033373

Genes (7): CSS0002743, CSS0004244, CSS0024456, CSS0024776, CSS0010000, CSS0010827, CSS0033373

The pathway described above is: superpathway of thiamine diphosphate biosynthesis III (eukaryotes)

Identifier: THISYNARA-PWY
Synonyms: vitamin B1 biosynthesis IV (eukaryotes); thiamine diphosphate biosynthesis (plants)
Pathway class: Thiamine Biosynthesis
Sub-pathways: thiamine diphosphate biosynthesis IV (eukaryotes); 4-amino-2-methyl-5-diphosphomethylpyrimidine biosynthesis
Evidence in the reference record: computational

Summary (from the reference record of this pathway):
General Background Thiamine diphosphate, also known as vitamin B1, is known to play a fundamental role in energy metabolism. It is an essential cofactor for a variety of enzymes such as transketolase, pyruvate dehydrogenase, pyruvate decarboxylase, and α-ketoglutarate dehydrogenase [PMID 15326535]. Its discovery followed from the original early research on the anti-beriberi factor found in rice bran. Beriberi, a neurological disease, was particularly prevalent in Asia, where the refining of rice resulted in the removal of the thiamine-containing husk. Thiamine is synthesized de novo by microorganisms, plants and some lower eukaryotes (e.g. Plasmodium), but not by higher eukaryotes, which must obtain it through their diet. About This Pathway The thiamine biosynthesis pathway illustrated here has been most extensively studied in the yeast Saccharomyces cerevisiae and the plant Arabidopsis thaliana col. Thiamine phosphate is formed by the coupling of two moieties, the pyrimidine 4-amino-2-methyl-5-(diphosphomethyl)pyrimidine and the thiazole 4-methyl-5-(2-phosphooxyethyl)thiazole, which are produced by two different pathways. In eukaryotes thiamine phosphate is first dephosphorylated intothiamine, which is diphosphorylated to thiamine diphosphate, the activive form of thiamine. The occurrence of thiamine triphosphate in plants has also been demonstrated; however the physiological function of that compound remains to be shown [PMID 12943234]. While many of the enzymes involved in eukaryotic thiamine biosynthesis have been identified, most of the enzymes have not been extensively characterized at a biochemical level. Moreover, several steps in the pathway require further clarification. For example, the source of the sulfur in thiazole has not been identified, and the gene encoding the putative TMP phosphatase has not been discovered. The subcellular compartmentalization of thiamine biosynthesis is also a subject of on-going investigation. The Arabidopsis proteins TH1, ThiC, and TH1 all localize to the chloroplasts [PMID 18048325, 18332905, 17174261, 11575719], but THI1 can also localize to the mitochondria [PMID 11575719]. The downstream TPK1 and TPK2 enzymes are both cytosolic in Arabidopsis [PMID 17611796], suggesting that intermediates in the vitamin B1 biosynthesis pathway may need to be transported out of organelles for thiamine diphosphate synthesis to be completed. In addition, because TPP is used as a cofactor for enzymes present in different organelles, TPP transporters likely exist as well [PMID 17611796].
